One subsystem of AGORA2 Paenibacillus tuaregi DSM 102801, a genome-scale metabolic model of Paenibacillus tuaregi DSM 102801, version 2.01: 23 reactions and 23 genes.
Reactions are grouped by the subsystem they have in other AGORA2 strains.

- ATP + 2-deoxy-D-ribose → 2-deoxy-D-ribose 5-phosphate(2-) + ADP + H+ in the cytoplasm. Deoxyribokinase (EC 2.7.1.15), encoded by BN6628_RS14680.
- 2-deoxy-D-ribose 5-phosphate(2-) ⇌ Acetaldehyde + Glyceraldehyde 3-phosphate in the cytoplasm. 2-Deoxy-D-ribose-5-phosphate acetaldehyde-lyase (EC 4.1.2.4), encoded by BN6628_RS05250.
- 2-Dehydro-3-deoxy-D-gluconate 6-phosphate ⇌ Glyceraldehyde 3-phosphate + Pyruvate in the cytoplasm. 2-dehydro-3-deoxy-D-gluconate-6-phosphate (EC 4.1.2.14), encoded by BN6628_RS18565.
- alpha-D-Ribose 5-phosphate + D-xylulose 5-phosphate(2-) ⇌ Glyceraldehyde 3-phosphate + Sedoheptulose 7-phosphate in the cytoplasm. Transketolase (EC 2.2.1.1), encoded by BN6628_RS05765.
- D-Erythrose 4-phosphate + D-xylulose 5-phosphate(2-) ⇌ D-Fructose 6-phosphate + Glyceraldehyde 3-phosphate in the cytoplasm. Transketolase (EC 2.2.1.1), encoded by BN6628_RS05765.
- ATP + Sedoheptulose 7-phosphate → ADP + H+ + Sedoheptulose 1,7-bisphosphate in the cytoplasm. ATPSedoheptulose 7-phosphate 1-phosphotransferase (EC 2.7.1.11), encoded by BN6628_RS17695.
- Sedoheptulose 1,7-bisphosphate ⇌ Dihydroxyacetone phosphate + D-Erythrose 4-phosphate in the cytoplasm. Sedoheptulose 1,7-bisphosphate D-glyceraldehyde-3-phosphate-lyase (EC 4.1.2.13), encoded by BN6628_RS00670 or BN6628_RS18090.
- 2-Deoxy-D-ribose 1-phosphate ⇌ 2-deoxy-D-ribose 5-phosphate(2-) in the cytoplasm. 2-Deoxy-D-Ribose 1-Phosphate 1, 5-Phosphomutase Ec:5.4.2.7, encoded by BN6628_RS05265.
- D-Glucose 6-phosphate + NADP+ ⇌ 6-phospho-D-glucono-1,5-lactone + H+ + NADPH in the cytoplasm. Glucose 6-Phosphate Dehydrogenase (EC 1.1.1.363, 1.1.1.49), encoded by BN6628_RS20345 or BN6628_RS15235.
- 6-phospho-D-glucono-1,5-lactone + H2O → 6-Phospho-D-gluconate + H+ in the cytoplasm. 6-Phosphogluconolactonase (EC 3.1.1.31), encoded by BN6628_RS02605 or BN6628_RS16985.
- 6-Phospho-D-gluconate + NADP+ → CO2 + NADPH + D-ribulose 5-phosphate(2-) in the cytoplasm. Phosphogluconate Dehydrogenase (EC 1.1.1.351, 1.1.1.44), encoded by BN6628_RS09180 or BN6628_RS15230 or BN6628_RS09180 or BN6628_RS15230.
- D-ribulose 5-phosphate(2-) ⇌ D-xylulose 5-phosphate(2-) in the cytoplasm. Ribulose 5-Phosphate 3-Epimerase (EC 5.1.3.1), encoded by BN6628_RS09425.
- alpha-D-Ribose 5-phosphate ⇌ D-ribulose 5-phosphate(2-) in the cytoplasm. Ribose-5-Phosphate Isomerase (EC 5.3.1.6), encoded by BN6628_RS16935.
- 6-Phospho-D-gluconate + NAD+ → CO2 + NADH + D-ribulose 5-phosphate(2-) in the cytoplasm. phosphogluconate dehydrogenase, NAD-dependent, encoded by BN6628_RS15230 or BN6628_RS09180.
- ATP + D-gluconate → 6-Phospho-D-gluconate + ADP + H+ in the cytoplasm. gluconokinase (EC 2.7.1.12), encoded by BN6628_RS16960 or BN6628_RS25060.
- beta D-glucose + NAD+ ⇌ Gluconolactone + H+ + NADH in the cytoplasm. beta-D-Glucose:NAD+ 1-oxoreductase (EC 1.1.1.47), encoded by BN6628_RS14480.
- beta D-glucose + NADP+ ⇌ Gluconolactone + H+ + NADPH in the cytoplasm. beta-D-Glucose:NADP+ 1-oxoreductase (EC 1.1.1.47), encoded by BN6628_RS14480.
- alpha-D-Ribose 1-phosphate ⇌ alpha-D-Ribose 5-phosphate in the cytoplasm. Phosphopentomutase (EC 5.4.2.-, 5.4.2.2, 5.4.2.7), encoded by BN6628_RS05265.
- ATP + alpha-D-Ribose 5-phosphate ⇌ AMP + H+ + 5-Phospho-alpha-D-ribose 1-diphosphate in the cytoplasm. Phosphoribosylpyrophosphate Synthetase (EC 2.7.6.1), encoded by BN6628_RS00890 or BN6628_RS25240.
- ATP + D-ribose → ADP + H+ + alpha-D-Ribose 5-phosphate in the cytoplasm. Ribokinase (EC 2.7.1.15), encoded by BN6628_RS14680.
- ATP + D-ribulose → ADP + H+ + D-ribulose 5-phosphate(2-) in the cytoplasm. D-Ribulokinase (EC 2.7.1.47), encoded by BN6628_RS15825.
- ATP + L-Ribulose → ADP + H+ + L-Ribulose 5-phosphate in the cytoplasm. L-ribulokinase (L-ribulose) (EC 2.7.1.16), encoded by BN6628_RS15825.
- ATP + D-xylulose → ADP + H+ + D-xylulose 5-phosphate(2-) in the cytoplasm. Xylulokinase (EC 2.7.1.17), encoded by BN6628_RS07575.

Genes: BN6628_RS14680, BN6628_RS05250, BN6628_RS18565, BN6628_RS00670, BN6628_RS18090, BN6628_RS20345, BN6628_RS15235, BN6628_RS09180, BN6628_RS15230, BN6628_RS16960, BN6628_RS25060, BN6628_RS14480, BN6628_RS17695, BN6628_RS02605, BN6628_RS16985, BN6628_RS05265, BN6628_RS00890, BN6628_RS25240, BN6628_RS15825, BN6628_RS09425, BN6628_RS16935, BN6628_RS05765, BN6628_RS07575

Subsystem: Pentose phosphate pathway